Organism: Rattus norvegicus (translated from human by orthology)

Regulation collected from pathway and interaction resources:
- Map3k7 (Mitogen-activated protein kinase kinase kinase 7) activates [this gene product] [ACSN, PhosphoNetworks, Wang; PMID 11274345, 11796223, 14741051, 15036616, 17593948, 18235236, 18855897, 19136967, 19608982, 2550447]
- A6JJR8 inhibits (majority of sources) or activates [this gene product] [ACSN, HPRD, HPRD-phos, PhosphoNetworks, PhosphoPoint, PhosphoSite, SIGNOR, Wang, dbPTM, iPTMnet, phosphoELM; PMID 10747897, 11274345, 12697810, 15649893, 16648474, 17255949, 11997522, 18347059]
- Rps6ka3 activates [this gene product] [ACSN, HPRD, PhosphoNetworks, PhosphoPoint, PhosphoSite, SIGNOR, Wang, dbPTM, iPTMnet, phosphoELM; PMID 15187187, 15239952, 15657420, 16286006, 21233202, 17213202, 17081983, 18220336]
- A6JJS2 acts on [this gene product] [ACSN, iPTMnet; PMID 10747897, 11274345, 12697810, 15649893, 16648474, 17255949]
- Mapk11 acts on [this gene product] [ACSN, iPTMnet; PMID 10747897, 11274345, 12697810, 15649893, 16648474, 17255949]
- Mapk12 (Mitogen-activated protein kinase 12) acts on [this gene product] [ACSN, iPTMnet; PMID 10747897, 11274345, 12697810, 15649893, 16648474, 17255949]
- A0A8I6GCP2 acts on [this gene product] [ACSN, PhosphoPoint; PMID 11980723, 15121840, 16511445, 21233202, 7641885]
- D4A5V8 inhibits [this gene product] [ACSN, HPRD, InnateDB, Lit-BM-17, PhosphoSite, REACH, Wang, dbPTM, iPTMnet; PMID 10978313, 11274345, 16648474, 17875713, 27893713]
- Mapk8 inhibits [this gene product] [ACSN, HPRD, InnateDB, Lit-BM-17, PhosphoSite, REACH, Wang, dbPTM, iPTMnet; PMID 10978313, 11274345, 16648474, 17875713, 27893713]
- Pim1 (Serine/threonine-protein kinase pim-1) activates [this gene product] [ACSN, PhosphoNetworks, Wang; PMID 15187187, 15239952, 15657420, 16286006, 21233202]
- Rps6ka1 acts on [this gene product] [ACSN, PhosphoSite, phosphoELM; PMID 15187187, 15239952, 15657420, 16286006, 21233202]
- Rps6ka2 activates [this gene product] [ACSN, PhosphoNetworks, PhosphoSite, Wang, phosphoELM; PMID 15187187, 15239952, 15657420, 16286006, 21233202]
- Rps6ka4 activates [this gene product] [ACSN, PhosphoNetworks, PhosphoSite, Wang, phosphoELM; PMID 15187187, 15239952, 15657420, 16286006, 21233202]
- Rps6ka5 acts on [this gene product] [ACSN, PhosphoSite, phosphoELM; PMID 15187187, 15239952, 15657420, 16286006, 21233202]
- Rps6ka6 acts on [this gene product] [ACSN, PhosphoSite, phosphoELM; PMID 15187187, 15239952, 15657420, 16286006, 21233202]
- Ppp3ca activates [this gene product] [ELM, KEGG-MEDICUS, SIGNOR, Wang; PMID 10860980, 16407284, 21880741]
- Mapk7 acts on [this gene product] [dbPTM, iPTMnet; PMID 11997522, 18347059]
- Ppp3r1 activates [this gene product] [ELM, KEGG-MEDICUS, Wang; PMID 10860980, 16407284]
- Prkaca activates [this gene product] [ACSN, PhosphoNetworks, PhosphoSite, Wang; PMID 10611249, 11749379]
- Mapk1 activates [this gene product] [PhosphoNetworks, PhosphoSite, SIGNOR, iPTMnet, phosphoELM; PMID 15657420]
- Mapk3 (Mitogen-activated protein kinase 3) activates [this gene product] [PhosphoNetworks, PhosphoSite, SIGNOR, Wang, iPTMnet, phosphoELM; PMID 15657420]
- Prkaa2 activates [this gene product] [ACSN, PhosphoNetworks, Wang; PMID 10611249]
- Signalling regulators without a cited paper, each activates [this gene product]: A0A8I5Y0U5, Ppp3cb, Ppp3cc [KEGG-MEDICUS, Wang]; A0A8I5ZXN2, A0A8I6A2T9, A0A8I6A6S0, A6HPB6, A6K295, Acvr1, Camk4, Cdk5, Cdk7, Clk2, Csnk2a2, Dyrk1b, Ephb1, Nlk, Nlkl1, Pak4, Prkca, Pxk, Rps6kb1, Srpk1, Srpk2, Stk36, Stk38, Uhmk1, Vrk1, Wee1, Wnk1 [PhosphoNetworks, Wang]; A6HDR3, A6KM34, Chp1, Chp2, Dclk2, Eef2k, Fgfr2, Fgfr4, Fgr, Fyn, Igf1r, LOC120102456, Mapkapk5, Met, Nek3, Stk3, Tgfbr2, Trib3 [Wang]
- Signalling regulators without a cited paper, each inhibits [this gene product]: Gsk3b [Wang]
- Signalling regulators without a cited paper, each acts on [this gene product]: Rskr [PhosphoSite, phosphoELM]
- Esr1 induces transcription of [this gene product] [ExTRI, NTNU.Curated; PMID 18668201]
- Jun (Transcription factor Jun) induces transcription of [this gene product] [NTNU.Curated; PMID 17108007]
- [this gene product] ([this gene product]) induces transcription of [this gene product] [ExTRI, NTNU.Curated; PMID 17108007]
- Tp53 (Cellular tumor antigen p53) represses transcription of [this gene product] [RegNetwork, TFactS, TRED, DoRothEA confidence A; PMID 14990988]
- Phosphorylation at Ser168 by A6JJR8 [HPRD, KEA, PhosphoNetworks, PhosphoSite, SIGNOR, dbPTM, phosphoELM; PMID 11997522, 18347059]; Mapk7 [PhosphoSite, dbPTM; PMID 11997522, 18347059]; Mtor [PhosphoSite, REACH, RLIMS-P; PMID 18347059, 22950383]
- Phosphorylation at Ser170 by A6JJR8 [HPRD, KEA, PhosphoSite, SIGNOR, dbPTM, phosphoELM; PMID 11997522, 18347059]; Mapk7 [PhosphoSite, dbPTM; PMID 11997522, 18347059]; Mtor [PhosphoSite]
- Phosphorylation at Ser213 by D4A5V8 [PhosphoSite, REACH, dbPTM; PMID 27893713, 17875713]; Mapk8 [PhosphoSite, REACH, dbPTM; PMID 27893713, 17875713]
- Phosphorylation at Ser217 by D4A5V8 [PhosphoSite, REACH, dbPTM; PMID 27893713, 17875713]; Mapk8 [PhosphoSite, REACH, dbPTM; PMID 27893713, 17875713]
- Phosphorylation at Ser232 by A6JJR8 [HPRD, PhosphoSite, phosphoELM]
- Phosphorylation at Ser272 by Prkaca [KEA, PhosphoNetworks; PMID 11749379]
- Phosphorylation at Ser278 by D4A5V8 [HPRD, PhosphoSite]; Mapk8 [HPRD, PhosphoSite]
- Phosphorylation at Ser281 by Rps6ka3 [PhosphoSite, SIGNOR; PMID 17213202]; D4A5V8 [HPRD, PhosphoSite]; Mapk8 [HPRD, PhosphoSite]
- Phosphorylation at Ser285 by Rps6ka3 [PhosphoSite, SIGNOR; PMID 17213202]
- Phosphorylation at Ser289 by Rps6ka3 [PhosphoNetworks, PhosphoSite, SIGNOR, dbPTM; PMID 17213202, 17081983]; Prkaca [KEA, PhosphoNetworks; PMID 11749379]
- Phosphorylation at Ser334 by Rps6ka3 [PhosphoNetworks, dbPTM; PMID 18220336]
- Phosphorylation at Ser344 by Rps6ka3 [PhosphoSite, SIGNOR; PMID 17213202]
- Phosphorylation at Ser349 by Rps6ka3 [PhosphoSite]
- Phosphorylation at Ser676 by Mapk3 [KEA, PhosphoNetworks, PhosphoSite, SIGNOR, phosphoELM; PMID 15657420]; Mapk1 [KEA, PhosphoSite, SIGNOR, phosphoELM; PMID 15657420]; Rps6ka2 [phosphoELM; PMID 15657420]; Rps6ka3 [KEA, PhosphoNetworks, PhosphoSite, SIGNOR; PMID 15657420]
- Binding partners, no direction known: Ywhaq [HPRD, SPIKE; PMID 10611249, 16713569]

Target: Nfatc4
Identifier: D3Z9H7
Protein name: Nuclear factor of activated T-cells, cytoplasmic 4